MapMan bin: Amino acid metabolism > biosynthesis > serine family > non-photorespiratory serine > phosphoserine aminotransferase
Species: Pisum sativum
Database: MapMan bin assignment (PLAZA 5.0)
Identifier: 4.1.4.1.2
Parent bin: Amino acid metabolism > biosynthesis > serine family > non-photorespiratory serine

Genes assigned to this bin (2):
- Psat2g150440
- Psat0s1725g0080
